One subsystem of EMBL GEMs Algoriphagus hitonicola DSM 19315, a genome-scale metabolic model of Algoriphagus hitonicola DSM 19315: 6 reactions and 10 genes.
The model file names no subsystems; reactions are grouped by the subsystem or pathway that their identifiers have in BiGG, VMH, KEGG or MetaCyc, so a group may be only a fragment of its pathway.

- L-Alanine ⇌ D-Alanine in the cytosol. Alanine racemase (EC 5.1.1.1), encoded by WP_092788974.1.
- D-Alanine + Flavin adenine dinucleotide oxidized + H2O → Flavin adenine dinucleotide reduced + Ammonium + Pyruvate in the cytosol. D-Amino acid dehydrogenase (EC 1.4.99.1), encoded by WP_092792939.1.
- L-Asparagine + H2O → L-Aspartate + Ammonium in the periplasm. L-asparaginase (EC 3.5.1.38), encoded by WP_092792255.1.
- L-Asparagine + H2O → L-Aspartate + Ammonium in the cytosol. L-asparaginase (EC 3.5.1.38), encoded by WP_092792255.1 or WP_092794886.1.
- L-Aspartate + ATP + L-Glutamine + H2O → AMP + L-Asparagine + L-Glutamate + H+ + Diphosphate in the cytosol. Asparagine synthase (glutamine-hydrolysing) (EC 6.3.5.4), encoded by WP_092790283.1 or WP_092793967.1.
- 2-Oxoglutarate + L-Aspartate ⇌ L-Glutamate + Oxaloacetate in the cytosol. Aspartate transaminase (EC 2.6.1.1), encoded by WP_092791153.1 or WP_092792142.1 or WP_092793288.1 or WP_092794162.1.

Subsystem: Alanine and Aspartate Metabolism